Organism: Arenaria interpres. Proteins placed by automatic annotation (unreviewed entries).

Sub-pathway: phosphatidylglycerol from CDP-diacylglycerol
Step 1 of 2: CDP-diacylglycerol--glycerol-3-phosphate 1-phosphatidyltransferase (EC 2.7.8.5). Genes: Pgs1 (AREINT_R12592, A0A7L0HI32)
  a CDP-1,2-diacyl-sn-glycerol + sn-glycerol 3-phosphate = a 1,2-diacyl-sn-glycero-3-phospho-(1'-sn-glycero-3'-phosphate) + CMP + H(+) [RHEA:12593]

Pathway: phosphatidylglycerol biosynthesis (phospholipid metabolism) in Arenaria interpres.
